Caprolactam degradation - Klebsiella pneumoniae subsp. pneumoniae KPNIH30
KEGG pathway kpw00930
Organism: Klebsiella pneumoniae subsp. pneumoniae KPNIH30 (Prokaryotes > Bacteria > Enterobacteria > Klebsiella)
Genes are placed on KEGG's reference pathway by orthology. The organism may not use every step.
Class: Metabolism > Xenobiotics biodegradation and metabolism

## Reactions
* 5-Carboxy-2-pentenoyl-CoA => (3S)-3-Hydroxyadipyl-CoA. 5-Carboxy-2-pentenoyl-CoA + H2O <=> (3S)-3-Hydroxyadipyl-CoA (R06942, EC 4.2.1.17). Catalysed by enoyl-CoA hydratase: KPNIH30_12340; 3-hydroxyacyl-CoA dehydrogenase / enoyl-CoA hydratase / 3-hydroxybutyryl-CoA epimerase: fadJ (KPNIH30_19150); 3-hydroxyacyl-CoA dehydrogenase / enoyl-CoA hydratase / 3-hydroxybutyryl-CoA epimerase / enoyl-CoA isomerase: fadB (KPNIH30_01010).
* (3S)-3-Hydroxyadipyl-CoA => 3-Oxoadipyl-CoA. (3S)-3-Hydroxyadipyl-CoA + NAD+ <=> 3-Oxoadipyl-CoA + NADH + H+ (R06941, EC 1.1.1.35). Catalysed by 3-hydroxyacyl-CoA dehydrogenase / enoyl-CoA hydratase / 3-hydroxybutyryl-CoA epimerase: fadJ; 3-hydroxyacyl-CoA dehydrogenase / enoyl-CoA hydratase / 3-hydroxybutyryl-CoA epimerase / enoyl-CoA isomerase: fadB.

## Compounds on the reference map, across all species
Cyclohexanone; Cyclohexylamine; Cyclohexanol; 2-Hydroxycyclohexan-1-one; N-(6-Aminohexanoyl)-6-aminohexanoate; epsilon-Caprolactone; 3-Oxoadipyl-CoA; 6-Aminohexanoate; Cyclohexylsulfamate; 6-Hydroxyhexan-6-olide; trans-1,2-Cyclohexanediol; 1,8-Diazacyclotetradecane-2,9-dione; Adipate semialdehyde; 6-Hydroxyhexanoic acid; Adipate; Cyclohexane-1,2-dione; epsilon-Caprolactam; Cyclohexane; N-Cyclohexylformamide; Cyclohexyl isocyanide; cis-1,2-Cyclohexanediol; Adipyl-CoA; 5-Carboxy-2-pentenoyl-CoA; (3S)-3-Hydroxyadipyl-CoA; [N-(6-Aminohexanoyl)]n; 6-Aminohexanoate cyclic oligomer

## Related pathways
* Benzoate degradation
